Glycerolipid metabolism in Cyanothece sp. PCC 7425
Subsystem of KBase model GCF_000022045.1, a genome-scale metabolic model of Cyanothece sp. PCC 7425. It holds 3 reactions and 4 genes.
The model file names no subsystems; reactions are grouped by the subsystem or pathway that their identifiers have in BiGG, VMH, KEGG or MetaCyc, so a group may be only a fragment of its pathway.

1. glycerol:NAD+ 2-oxidoreductase (rxn00762_c0), EC 1.1.1.6
   NAD + Glycerol <=> NADH + H+ + Glycerone  (cytosol)
   Genes: CYAN7425_RS16645

2. Glycerol:NAD+ oxidoreductase (rxn00763_c0), EC 1.1.1.-, 1.1.1.1, 1.1.1.21
   NAD + Glycerol <=> NADH + H+ + D-Glyceraldehyde  (cytosol)
   Genes: CYAN7425_RS17865

3. D-Glyceraldehyde:NAD+ oxidoreductase (rxn01286_c0), EC 1.2.1.3
   H2O + NAD + D-Glyceraldehyde => NADH + 2 H+ + Glycerate  (cytosol)
   Genes: CYAN7425_RS04990 and CYAN7425_RS21160